Organism: Breoghania corrubedonensis. Proteins placed by automatic annotation (unreviewed entries).

Member: carnitine 3-dehydrogenase (EC 1.1.1.108). Genes: C8N35_11450 (A0A2T5US73)
  carnitine + NAD(+) = 3-dehydrocarnitine + NADH + H(+) [RHEA:19265]

Pathway: carnitine metabolism (amine and polyamine metabolism) in Breoghania corrubedonensis.
